EMBL GEMs Leifsonia aquatica ATCC 14665: Arginine and proline metabolism
Organism: Leifsonia aquatica ATCC 14665
28 reactions and 29 genes.
The model file names no subsystems; reactions are grouped by the subsystem or pathway that their identifiers have in BiGG, VMH, KEGG or MetaCyc, so a group may be only a fragment of its pathway.

reaction | equation | compartment | EC | gene rule | PMID
Acetylornithine deacetylase | N2-Acetyl-L-ornithine + H2O => Acetate + Ornithine | cytosol | 3.5.1.16 | WP_021763216.1 | -
Ornithine carbamoyltransferase | Carbamoyl phosphate + Ornithine <=> L-Citrulline + H+ + Phosphate | cytosol | 2.1.3.3 | WP_021764104.1 | -
Argininosuccinate synthase | L-Aspartate + ATP + L-Citrulline => AMP + N(omega)-(L-Arginino)succinate + H+ + Diphosphate | cytosol | 6.3.4.5 | WP_039923446.1 | -
Argininosuccinate lyase | N(omega)-(L-Arginino)succinate <=> L-Arginine + Fumarate | cytosol | 4.3.2.1 | WP_039923446.1 | -
L Arginine pyruvate transaminase | L-Arginine + Pyruvate <=> L-Alanine + 2-Oxoarginine | cytosol | 2.6.1.84 | WP_021756315.1 | -
Oxoarginine decarboxylase | H+ + 2-Oxoarginine => CO2 + 4-Guanidinobutanal | cytosol | 4.1.1.75 | - | -
4 Guanidinobutanoate | H2O + NAD+ + 4-Guanidinobutanal => 2 H+ + NADH + 4 Guanidinobutanoate | cytosol | 1.2.1.54 | WP_021763074.1 | -
4-Guanidinobutanoate amidinohydrolase | H2O + 4 Guanidinobutanoate => 4-Aminobutanoate + Urea | cytosol | 3.5.3.7 | WP_021764949.1 | -
4-aminobutyrate transaminase | 4-Aminobutanoate + 2-Oxoglutarate => L-Glutamate + Succinic semialdehyde | cytosol | 2.6.1.19 | WP_021756424.1 or WP_021764394.1 | -
N-acetylglutamate synthase | Acetyl-CoA + L-Glutamate => N-Acetyl-L-glutamate + CoA + H+ | cytosol | 2.3.1.1 | WP_039923062.1 or WP_039923375.1 | -
Acetylglutamate kinase | N-Acetyl-L-glutamate + ATP => N-Acetyl-L-glutamyl 5-phosphate + ADP | cytosol | 2.7.2.8 | WP_021764102.1 | -
N-acetyl-g-glutamyl-phosphate reductase | N-Acetyl-L-glutamate 5-semialdehyde + NADP+ + Phosphate <=> N-Acetyl-L-glutamyl 5-phosphate + H+ + NADPH | cytosol | 1.2.1.38 | WP_021764100.1 | -
Acetylornithine transaminase | N2-Acetyl-L-ornithine + 2-Oxoglutarate <=> N-Acetyl-L-glutamate 5-semialdehyde + L-Glutamate | cytosol | 2.6.1.11 | WP_021764103.1 | -
N-acetylornithine deacetylase | N-Acetyl-L-glutamate 5-semialdehyde + H2O => Acetate + L-Glutamate 5-semialdehyde | cytosol | - | WP_021763216.1 | -
L-glutamate 5-semialdehyde dehydratase (spontaneous) | L-Glutamate 5-semialdehyde => 1-Pyrroline-5-carboxylate + H+ + H2O | cytosol | - | none (spontaneous) | -
Pyrroline-5-carboxylate reductase | 1-Pyrroline-5-carboxylate + 2 H+ + NADPH => NADP+ + L-Proline | cytosol | 1.5.1.2 | WP_021763881.1 | -
Pyrroline-5-carboxylate reductase(nadh) | 1-Pyrroline-5-carboxylate + 2 H+ + NADH => NAD+ + L-Proline | cytosol | 1.5.99.8 | WP_021763881.1 | -
Glutamate 5-kinase | ATP + L-Glutamate => ADP + L-Glutamate 5-phosphate | cytosol | 2.7.2.11 | WP_021757223.1 | -
Glutamate-5-semialdehyde dehydrogenase | L-Glutamate 5-phosphate + H+ + NADPH => L-Glutamate 5-semialdehyde + NADP+ + Phosphate | cytosol | 1.2.1.41 | WP_021757222.1 | -
Glutamate 5 semialdehyde dehydrogenase | L-Glutamate 5-phosphate + H+ + NADH => L-Glutamate 5-semialdehyde + NAD+ + Phosphate | cytosol | 1.2.1.41 | WP_021757222.1 | -
Succinate-semialdehyde dehydrogenase (NAD) | H2O + NAD+ + Succinic semialdehyde => 2 H+ + NADH + Succinate | cytosol | 1.2.1.24 | WP_021757959.1 or WP_021763607.1 or WP_021765057.1 or WP_021765621.1 | -
Succinate-semialdehyde dehydrogenase (NADP) | H2O + NADP+ + Succinic semialdehyde => 2 H+ + NADPH + Succinate | cytosol | 1.2.1.79 | WP_021763607.1 or WP_021765057.1 or WP_021765621.1 | -
Ornithine Decarboxylase | H+ + Ornithine => CO2 + Putrescine | cytosol | 4.1.1.17 | WP_021765667.1 | -
Putrescine Transaminase | 2-Oxoglutarate + Putrescine => 4-Aminobutanal + L-Glutamate | cytosol | 2.6.1.82 | - | -
Aminobutyraldehyde dehydrogenase | 4-Aminobutanal + H2O + NAD+ => 4-Aminobutanoate + 2 H+ + NADH | cytosol | 1.2.1.3 | WP_021763305.1 or WP_021763396.1 or WP_021764272.1 | -
Agmatinase | Agmatine + H2O => Putrescine + Urea | cytosol | 3.5.3.11 | WP_081704018.1 or WP_081704046.1 | -
Aminopeptidase (pro-gly) | H2O + L-Prolinylglycine => Glycine + L-Proline | cytosol | - | WP_081704045.1 | -
Carbamoyl-phosphate synthase (glutamine-hydrolysing) | 2 ATP + L-Glutamine + H2O + Bicarbonate => 2 ADP + Carbamoyl phosphate + L-Glutamate + 2 H+ + Phosphate | cytosol | 6.3.5.5 | WP_021762392.1 or WP_021762393.1 | -

Genes: WP_021756424.1, WP_021764394.1, WP_021763305.1, WP_021763396.1, WP_021764272.1, WP_021764102.1, WP_039923062.1, WP_039923375.1, WP_021763216.1, WP_021764103.1, WP_081704018.1, WP_081704046.1, WP_021764100.1, WP_081704045.1, WP_039923446.1, WP_021756315.1, WP_021762392.1, WP_021762393.1, WP_021757222.1, WP_021763074.1, WP_021757223.1, WP_021764949.1, WP_021764104.1, WP_021765667.1, WP_021763881.1, WP_021757959.1, WP_021763607.1, WP_021765057.1, WP_021765621.1